AGORA2 Bacillus pumilus SAFR 032: Methionine and cysteine metabolism
Organism: Bacillus pumilus SAFR 032
37 reactions and 34 genes.

1. 2-Hydroxy-3-keto-5-methylthiopentenyl-1-phosphate isomerase, EC 5.3.2.5
   2-Hydroxy-3-keto-5-methylthiopentenyl-1-phosphate => 2,3-diketo-5-methylthio-1-phosphopentane  (cytosol)
   Genes: mtnW [WP_041815463.1] or mtnW [BPUM_RS06340]

2. Acireductone Synthase (Homo Sapiens)
   2,3-diketo-5-methylthio-1-phosphopentane + Water => 1,2-Dihydroxy-5-(Methylthio)Pent-1-En-3-One + proton + hydrogenphosphate  (cytosol)
   Genes: BPUM_RS06345 [WP_012009736.1] or BPUM_RS06345

3. Acireductone Dixoygenase 1 (Homo Sapiens)
   1,2-Dihydroxy-5-(Methylthio)Pent-1-En-3-One + O2 => 2-keto-4-methylthiobutyrate + Formate + proton  (cytosol)
   Genes: BPUM_RS06355

4. 2-keto-4-methylthiobutyrate transamination, EC 2.6.1.5, 2.6.1.57
   2-keto-4-methylthiobutyrate + L-glutamate => 2-Oxoglutarate + L-methionine  (cytosol)
   Genes: BPUM_RS16970 or BPUM_RS06335

5. Methionine Adenosyltransferase, EC 2.5.1.6
   ATP + Water + L-methionine => S-Adenosyl-L-methionine + hydrogenphosphate + Diphosphate  (cytosol)
   Genes: metK [BPUM_RS13360]

6. Methyltransferase, EC 2.1.1.-
   5 Methyltetrahydropteroyltri L glutamate + S-Adenosyl-L-homocysteine + proton <=> S-Adenosyl-L-methionine + Tetrahydropteroyltri L glutamate  (cytosol)
   Genes: metE [WP_012009702.1] or metE [BPUM_RS06190] or BPUM_RS17645 [WP_012011757.1]

7. S-Adenosyl-L-methionine DNA cytosine-5--methyltransferase
   S-Adenosyl-L-methionine + DNA cytosine => S-Adenosyl-L-homocysteine + DNA 5-methylcytosine + proton  (cytosol)
   Genes: BPUM_RS11775

8. Adenosylhomocysteinase, EC 3.3.1.1
   S-Adenosyl-L-homocysteine + Water <=> Adenosine + L-homocysteine  (cytosol)
   Genes: BPUM_RS14250 [WP_012011112.1] or WP_049754943.1 or BPUM_RS12995 [WP_012010906.1]

9. O-Acetyl-L-homoserine acetate-lyase, EC 2.5.1.49
   O-Acetyl-L-homoserine + Reduced thioredoxin + thiosulfate(2-) <=> Acetate + proton + L-homocysteine + Sulfite + Oxidized thioredoxin  (cytosol)
   Genes: BPUM_RS04380 or BPUM_RS05730

10. cysteine synthase (Thiosulfate), EC 2.5.1.47
   O-Acetyl-L-serine + Reduced thioredoxin + thiosulfate(2-) <=> Acetate + L-cysteine + proton + Sulfite + Oxidized thioredoxin  (cytosol)
   Genes: cysK [BPUM_RS00445] or cysK [BPUM_RS13145] or BPUM_RS11765 [WP_012010701.1]

11. Cysteine Desulfhydrase, EC 4.4.1.1
   L-cysteine + Water => Hydrogen sulfide + Ammonium + Pyruvate  (cytosol)
   Genes: BPUM_RS11760 or (BPUM_RS11760 [WP_012010700.1] or metC [BPUM_RS05735] or BPUM_RS14085 or BPUM_RS14085 [WP_012011086.1] or metC [WP_012009611.1])

12. O-acetylhomoserine (thiol)-lyase, EC 2.5.1.49
   O-Acetyl-L-homoserine + Hydrogen sulfide => Acetate + proton + L-homocysteine  (cytosol)
   Genes: BPUM_RS04380 or BPUM_RS05730

13. Cystathionine Beta-Synthase, EC 4.2.1.22
   L-homocysteine + L-serine => L-cystathionine + Water  (cytosol)
   Genes: BPUM_RS11765 or BPUM_RS11765

14. Cystathionine G-Lyase, EC 4.4.1.1
   L-cystathionine + Water => 2-Oxobutanoate + L-cysteine + Ammonium  (cytosol)
   Genes: BPUM_RS11760

15. O-Acetyl-L-homoserine succinate-lyase (adding cysteine), EC 2.5.1.48
   O-Acetyl-L-homoserine + L-cysteine => Acetate + L-cystathionine + proton  (cytosol)
   Genes: BPUM_RS05730 [WP_012009610.1] or BPUM_RS05730

16. cystathionine b-lyase, EC 4.4.1.8
   L-cystathionine + Water => L-homocysteine + Ammonium + Pyruvate  (cytosol)
   Genes: metC [WP_012009611.1] or BPUM_RS14085 [WP_012011086.1] or BPUM_RS14085 or metC [BPUM_RS05735] or BPUM_RS11760 [WP_012010700.1]

17. homocysteine S-methyltransferase, EC 2.1.1.10
   S-Adenosyl-L-methionine + L-homocysteine => S-Adenosyl-L-homocysteine + proton + L-methionine  (cytosol)
   Genes: mmuM [BPUM_RS01325] or mmuM [WP_012008799.1]

18. S-adenosylhomocysteine nucleosidase reversible, EC 3.2.2.9
   S-Adenosyl-L-homocysteine + Water <=> Adenine + S-Ribosyl-L-homocysteine  (cytosol)
   Genes: mtnN [BPUM_RS11770] and mtnN [BPUM_RS11770]

19. S-ribosylhomocysteine cleavage enzyme, EC 4.4.1.21
   S-Ribosyl-L-homocysteine => 4,5-dihydroxy-2,3-pentanedione + L-homocysteine  (cytosol)
   Genes: BPUM_RS13460 or BPUM_RS13460 [WP_012010994.1]

20. Homocysteine Methyltransferase, EC 2.1.1.10
   L-homocysteine + S-Methyl-L-methionine => proton + 2 L-methionine  (cytosol)
   Genes: mmuM [BPUM_RS01325] or mmuM [WP_012008799.1]

21. L-methionine-S-oxide reductase, reversible, EC 1.8.4.13, 1.8.4.14
   L-Methionine Sulfoxide + Reduced thioredoxin <=> Water + L-methionine + Oxidized thioredoxin  (cytosol)
   Genes: msrA [BPUM_RS09545]

22. 5-MethyltetrahydrofolateL-homocysteine S-methyltransferase, EC 2.1.1.13
   5-Methyltetrahydrofolate + L-homocysteine <=> proton + L-methionine + 5,6,7,8-Tetrahydrofolate  (cytosol)
   Genes: metH [BPUM_RS05285]

23. 5 methyltetrahydropteroyltriglutamate homocysteine S methyltransferase, EC 2.1.1.14
   5 Methyltetrahydropteroyltri L glutamate + L-homocysteine => L-methionine + Tetrahydropteroyltri L glutamate  (cytosol)
   Genes: metE [BPUM_RS06190] or BPUM_RS17645 [WP_012011757.1] or metE [WP_012009702.1]

24. 3-sulfolactate bisulfite-lyase
   3-Sulfolactate <=> proton + Pyruvate + Sulfite  (cytosol)
   Genes: BPUM_RS02075

25. 3-Mercaptopyruvate:Cyanide Sulfurtransferase, EC 2.8.1.2
   3-mercaptopyruvate + Sulfite => Pyruvate + thiosulfate(2-)  (cytosol)
   Genes: bioB [BPUM_RS13930] or bioB [WP_012011059.1]

26. O-succinylhomoserine lyase reversible, EC 4.2.99.9
   L-cysteine + O-Succinyl-L-homoserine <=> L-cystathionine + proton + Succinate  (cytosol)
   Genes: BPUM_RS05730 [WP_012009610.1] or BPUM_RS05730

27. cysteine synthase, EC 2.5.1.47
   O-Acetyl-L-serine + Hydrogen sulfide => Acetate + L-cysteine + proton  (cytosol)
   Genes: BPUM_RS11765 [WP_012010701.1] or cysK [BPUM_RS00445] or cysK [BPUM_RS13145]

28. O-succinylhomoserine lyase (H2S), irreversible, EC 4.2.99.9
   Hydrogen sulfide + O-Succinyl-L-homoserine => proton + L-homocysteine + Succinate  (cytosol)
   Genes: BPUM_RS04380

29. S-adenosyl-L-methionine:S-adenosyl-L-methionine 3-amino-3-carboxypropyltransferase
   3 S-Adenosyl-L-methionine <=> 3 5-Methylthioadenosine + 4 proton + Nicotianamine  (cytosol)
   Genes: BPUM_RS11765 [WP_012010701.1] or cysK [BPUM_RS00445] or cysK [BPUM_RS13145]

30. homoserine O-trans-acetylase, EC 2.3.1.31
   Acetyl-CoA + L-homoserine <=> O-Acetyl-L-homoserine + Coenzyme A  (cytosol)
   Genes: argJ [BPUM_RS05370]

31. homoserine O-succinyltransferase, EC 2.3.1.46
   L-homoserine + Succinyl-CoA => Coenzyme A + O-Succinyl-L-homoserine  (cytosol)
   Genes: (metA [BPUM_RS09670] or metA [WP_012010315.1]) or BPUM_RS15485 [WP_012011355.1]

32. O-succinylhomoserine lyase (elimination)
   Water + O-Succinyl-L-homoserine => 2-Oxobutanoate + proton + Ammonium + Succinate  (cytosol)
   Genes: BPUM_RS05730 [WP_012009610.1] or BPUM_RS05730

33. 3-Mercaptolactate:NAD+ Oxidoreductase, EC 1.1.1.27
   3-Mercaptolactate + Nicotinamide adenine dinucleotide <=> proton + 3-mercaptopyruvate + Nicotinamide adenine dinucleotide - reduced  (cytosol)
   Genes: BPUM_RS01585 [WP_012008847.1] or BPUM_RS01585

34. 3-Mercaptopyruvate Sulfurtransferase, EC 2.8.1.2
   hydrogen cyanide + 3-mercaptopyruvate => proton + Pyruvate + thiocyanate  (cytosol)
   Genes: bioB [BPUM_RS13930] or bioB [WP_012011059.1]

35. RE3009C
   Phosphoadenosine phosphosulfate + Reduced thioredoxin => 2 proton + adenosine 3,5-bismonophosphate(4-) + Sulfite + Oxidized thioredoxin  (cytosol)
   Genes: BPUM_RS07345 and BPUM_RS07345

36. Serine acetyltransferase (EC 2.3.1.30)
   Acetyl-CoA + L-serine => O-Acetyl-L-serine + Coenzyme A  (cytosol)
   Genes: cysE [WP_012008691.1] or cysE [BPUM_RS00565]

37. L-Serine Ammonia-Lyase Ec:4.3.1.17
   L-serine => Ammonium + Pyruvate  (cytosol)
   Genes: sdaAB [BPUM_RS07485] and sdaAA [BPUM_RS07490]